Pathway: Benzoate degradation - Sphaerochaeta globosa
KEGG pathway sbu00362
Organism: Sphaerochaeta globosa (Prokaryotes > Bacteria > Spirochaetota > Sphaerochaeta)
Projected from a reference pathway through KEGG orthologs, so not all of it need apply to this organism.
Class: Metabolism > Xenobiotics biodegradation and metabolism

[Reactions]
  Parapyruvate => Pyruvate. Parapyruvate <=> 2 Pyruvate (R00008, EC 4.1.3.17). Catalysed by 4-hydroxy-4-methyl-2-oxoglutarate aldolase: SpiBuddy_0725.
  Acetoacetyl-CoA => Acetyl-CoA. 2 Acetyl-CoA <=> CoA + Acetoacetyl-CoA (R00238, EC 2.3.1.9). Catalysed by acetyl-CoA C-acetyltransferase: SpiBuddy_2603.
  Glutaconyl-1-CoA => Crotonoyl-CoA. Glutaconyl-1-CoA <=> Crotonoyl-CoA + CO2 (R03028, EC 1.3.8.6, 7.2.4.5). Catalysed by carboxybiotin decarboxylase: SpiBuddy_0507, SpiBuddy_0560.
  (1E)-4-Oxobut-1-ene-1,2,4-tricarboxylate => 4-Carboxy-4-hydroxy-2-oxoadipate. 4-Carboxy-4-hydroxy-2-oxoadipate <=> (1E)-4-Oxobut-1-ene-1,2,4-tricarboxylate + H2O (R04478, EC 4.2.1.83). Catalysed by 4-oxalomesaconate hydratase: SpiBuddy_0250.
  4-Carboxy-4-hydroxy-2-oxoadipate <=> Oxaloacetate + Pyruvate (R00350, EC 4.1.3.17). Catalysed by 4-hydroxy-4-methyl-2-oxoglutarate aldolase: SpiBuddy_0725.
